Hydrogen sulfide biosynthesis in Bradyrhizobium commune

Class: Sulfur metabolism. Proteins placed by automatic annotation (unreviewed entries).

Sub-pathway: sulfite from sulfate
Step 1 of 3: sulfate adenylyltransferase (EC 2.7.7.4); adenylyl-sulfate kinase (EC 2.7.1.25). Genes: cysC (IC761_05400, A0A7S9D7Q2)
  sulfate + ATP + H(+) = adenosine 5'-phosphosulfate + diphosphate [RHEA:18133]
  adenosine 5'-phosphosulfate + ATP = 3'-phosphoadenylyl sulfate + ADP + H(+) [RHEA:24152]
